putrescine biosynthesis II

Organism: Brassica oleracea var. capitata
Source: Boleracea_capitataCyc enzyme list, placed on PMN pathways by enzyme name (computationally predicted pathway/genome database)

Identifier: PWY-43
Pathway class: Putrescine Biosynthesis
Part of: superpathway of polyamine biosynthesis II
Linked pathways: putrescine -> spermidine biosynthesis I
Evidence in the reference record: computational

Summary (from the reference record of this pathway):
General Information: The polyamines (the most common of which are putrescine, spermidine and spermine) are a group of positively charged organic polycations that are involved in many biological processes, including binding to nucleic acids, stabilizing membranes, and stimulating several enzymes. In plants, polyamines have been involved in senescence and morphogenesis [PMID 11537482]. Their specific molecular functions in vivo are however not yet fully understood. putrescine and spermidine are found in all life forms, and spermine is found mostly in eukaryotes. putrescine is formed from L-arginine by arginine decarboxylase (ADC) (this pathway or, putatively, via putrescine biosynthesis I). [Note: putrescine can also be formed directly from L-ornithine by ornithine decarboxylase (ODC; EC 4.1.1.7). However, it has been shown in the literature that Arabidopsis thaliana most likely lacks enzymes catalyzing reaction EC 4.1.1.17 [PMID 11576438] (but is present in other plant species).] There are two flavors of the ADC pathway. In both cases L-arginine is first converted to agmatine by a biosynthetic arginine decarboxylase. However, in enterobacteria and mycobacteria agmatine is converted directly to putrescine by the enzyme agmatinase (this pathway), while in higher plants, Pseudomonas spp., Aeromonas spp., and lactic bacteria, agmatine is first hydrolyzed by agmatine deiminase into N-carbamoylputrescine and ammonia, and putrescine is formed by removal of the ureido group from N-carbamoylputrescine by the enzyme N-carbamoylputrescine amidohydrolase (this pathway).

Reaction steps:
1. L-arginine + H+ => agmatine + CO2 (EC 4.1.1.19; ARGDECARBOX-RXN; location: periplasm (sensu Gram-negative Bacteria), cytosol)
   no enzyme is linked to this step in the database
2. H2O + agmatine => ammonium + N-carbamoylputrescine (EC 3.5.3.12; AGMATINE-DEIMINASE-RXN)
   enzyme: agmatine deaminase, encoded by Bol008827, Bol043816, Bol043815
3. 2 H+ + N-carbamoylputrescine + H2O => putrescine + CO2 + ammonium (EC 3.5.1.53; N-CARBAMOYLPUTRESCINE-AMIDASE-RXN)
   enzyme: N-carbamoylputrescine amidohydrolase, encoded by Bol026428, Bol039772

Genes (5): Bol008827, Bol043816, Bol043815, Bol026428, Bol039772
